Organism: Sorghum bicolor
Source: MapMan bin assignment (PLAZA 5.0)

Reduction-based strategy (1):
LOC8080358

Iron (66):
- LOC110429639 (2'-deoxymugineic-acid 2'-dioxygenase-like)
- LOC110429687 (transcription factor NAI1-like)
- LOC110430094 (transcription factor MYC2-like)
- LOC110431996 (transcription factor bHLH47-like)
- LOC110433086 (nicotianamine aminotransferase A-like)
- LOC110434161 (transcription factor bHLH101-like)
- LOC110434655 (transcription factor ILR3-like)
- LOC110435277 (probable metal-nicotianamine transporter YSL13)
- LOC110435426 (nicotianamine synthase 2-like)
- LOC110435665 (ferritin-1, chloroplastic-like)
- LOC110436394 (probable metal-nicotianamine transporter YSL16)
- LOC110436805 (transcription factor bHLH18-like)
- LOC110437025 (transcription factor ILR3-like)
- LOC110437661 (ferritin-1, chloroplastic)
- LOC8054189 (transcription factor bHLH18)
- LOC8054388 (transcription factor bHLH121)
- LOC8056023 (probable metal-nicotianamine transporter YSL12)
- LOC8056231 (vacuolar iron transporter 1.2)
- LOC8056732 (transcription factor NAI1)
- LOC8056734 (transcription factor bHLH18)
- LOC8056832 (probable NAD(P)H-dependent oxidoreductase 1)
- LOC8056849 (transcription factor bHLH18)
- LOC8057220 (nicotianamine synthase 3)
- LOC8057745 (probable metal-nicotianamine transporter YSL18)
- LOC8058300 (probable metal-nicotianamine transporter YSL3)
- LOC8058307 (probable metal-nicotianamine transporter YSL3)
- LOC8058322 (probable metal-nicotianamine transporter YSL3)
- LOC8058540 (tetracycline resistance protein, class H)
- LOC8059362 (protein DETOXIFICATION 42)
- LOC8060703 (2'-deoxymugineic-acid 2'-dioxygenase)
- LOC8061118 (zinc finger protein BRUTUS)
- LOC8061977 (solute carrier family 40 member 1)
- LOC8062849 (hippocampus abundant transcript 1 protein)
- LOC8063083 (zinc finger protein BRUTUS)
- LOC8064591 (2'-deoxymugineic-acid 2'-dioxygenase)
- LOC8064596 (2'-deoxymugineic-acid 2'-dioxygenase)
- LOC8066186 (probable metal-nicotianamine transporter YSL14)
- LOC8066689 (transcription factor bHLH11)
- LOC8067197 (2'-deoxymugineic-acid 2'-dioxygenase)
- LOC8068224 (probable metal-nicotianamine transporter YSL7)
- LOC8070316 (probable metal-nicotianamine transporter YSL10)
- LOC8070788 (transcription factor FER-LIKE IRON DEFICIENCY-INDUCED TRANSCRIPTION FACTOR)
- LOC8070972 (probable metal-nicotianamine transporter YSL6)
- LOC8070973 (probable metal-nicotianamine transporter YSL5)
- LOC8072534 (transcription factor ILR3)
- LOC8073445 (vacuolar iron transporter 1.1)
- LOC8074023 (protein DETOXIFICATION 42)
- LOC8075150 (iron-phytosiderophore transporter yellow stripe 1)
- LOC8075151 (iron-phytosiderophore transporter yellow stripe 1)
- LOC8075152 (iron-phytosiderophore transporter YSL15)
- LOC8075841 (transcription factor bHLH18)
- LOC8076055 (hippocampus abundant transcript 1 protein)
- LOC8077547 (probable metal-nicotianamine transporter YSL1)
- LOC8079362 (transcription factor bHLH47)
- LOC8079428 (protein TIC 21, chloroplastic)
- LOC8081150 (nicotianamine aminotransferase A)
- LOC8081711 (transcription factor ILR3)
- LOC8082850 (probable metal-nicotianamine transporter YSL11)
- LOC8083109 (probable metal-nicotianamine transporter YSL13)
- LOC8083338 (probable metal-nicotianamine transporter YSL9)
- LOC8083497 (protein TIC 21, chloroplastic)
- LOC8085200 (probable metal-nicotianamine transporter YSL8)
- LOC8085298 (protein DETOXIFICATION 42)
- LOC8155318 (transcription factor MYC2)
- Sobic.006G152801
- Sobic.006G152900

Copper (11):
- LOC8071498 (copper transport protein ATX1)
- LOC110432205 (copper transporter 5.1-like)
- LOC8073375 (KIN17-like protein)
- LOC8081415 (KIN17-like protein)
- LOC8085123 (squamosa promoter-binding-like protein 9)
- LOC8079714 (copper transporter 4)
- LOC8075294 (copper transporter 6)
- LOC8077126 (copper transporter 5.1)
- LOC110434161 (transcription factor bHLH101-like)
- LOC8079265 (copper transporter 1)
- LOC8059624 (copper transport protein ATX1)

MapMan bin: Nutrient uptake > metal homeostasis
Identifier: 25.4
Parent bin: Nutrient uptake
Child terms with annotated genes: Nutrient uptake > metal homeostasis > reduction-based strategy uptake (1); Nutrient uptake > metal homeostasis > iron (66); Nutrient uptake > metal homeostasis > copper (11)
